L-serine biosynthesis in Cryptococcus floricola

Class: Amino-acid biosynthesis. Proteins placed by automatic annotation (unreviewed entries).

Sub-pathway: L-serine from 3-phospho-D-glycerate
Step 2 of 3: phosphoserine transaminase (EC 2.6.1.52). Genes: B9479_003106 (A0A5D3B1S7)
  O-phospho-L-serine + 2-oxoglutarate = 3-phosphooxypyruvate + L-glutamate [RHEA:14329]
  4-(phosphooxy)-L-threonine + 2-oxoglutarate = (R)-3-hydroxy-2-oxo-4-phosphooxybutanoate + L-glutamate [RHEA:16573]
